# Carbohydrate metabolism > nucleotide sugar biosynthesis > UDP-D-glucuronic acid biosynthesis > myo-inositol oxidation pathway (MIOP)

Organism: Elaeis guineensis
Source: MapMan bin assignment (PLAZA 5.0)

Carbohydrate metabolism > nucleotide sugar biosynthesis > UDP-D-glucuronic acid biosynthesis > myo-inositol oxidation pathway (MIOP) > myo-inositol oxygenase (7):
p5.00_sc02085_p0001, p5.00_sc00185_p0012, p5.00_sc00116_p0019, p5.00_sc00039_p0170, p5.00_sc00116_p0020, p5.00_sc00047_p0019, p5.00_sc00001_p0110

Carbohydrate metabolism > nucleotide sugar biosynthesis > UDP-D-glucuronic acid biosynthesis > myo-inositol oxidation pathway (MIOP) > D-glucuronic acid kinase (3):
- p5.00_sc00003_p0114
- p5.00_sc03341_p0001
- p5.00_sc03341_p0002

Carbohydrate metabolism > nucleotide sugar biosynthesis > UDP-D-glucuronic acid biosynthesis > myo-inositol oxidation pathway (MIOP) > multifunctional UDP-monosaccharide pyrophosphorylase (1):
p5.00_sc00077_p0055

Identifier: 3.13.3.2
Parent bin: Carbohydrate metabolism > nucleotide sugar biosynthesis > UDP-D-glucuronic acid biosynthesis
Child terms with annotated genes: Carbohydrate metabolism > nucleotide sugar biosynthesis > UDP-D-glucuronic acid biosynthesis > myo-inositol oxidation pathway (MIOP) > myo-inositol oxygenase (7); Carbohydrate metabolism > nucleotide sugar biosynthesis > UDP-D-glucuronic acid biosynthesis > myo-inositol oxidation pathway (MIOP) > D-glucuronic acid kinase (3); Carbohydrate metabolism > nucleotide sugar biosynthesis > UDP-D-glucuronic acid biosynthesis > myo-inositol oxidation pathway (MIOP) > multifunctional UDP-monosaccharide pyrophosphorylase (1)
